Organism: Pseudaestuariivita atlantica. Proteins placed by automatic annotation (unreviewed entries).

Sub-pathway: CO(2) and formate from oxalate
Step 1 of 2: formyl-CoA transferase (EC 2.8.3.16). Genes: frc (ATO11_03890, A0A0L1JS35)
  formyl-CoA + oxalate = oxalyl-CoA + formate [RHEA:16545]

Pathway: oxalate degradation (metabolic intermediate degradation) in Pseudaestuariivita atlantica.
